Vitamins and Cofactor Biosynthesis in Pseudomonas fuscovaginae LMG 2158
Subsystem of EMBL GEMs Pseudomonas fuscovaginae LMG 2158, a genome-scale metabolic model of Pseudomonas fuscovaginae LMG 2158. It holds 5 reactions and 3 genes.
The model file names no subsystems; reactions are grouped by the subsystem or pathway that their identifiers have in BiGG, VMH, KEGG or MetaCyc, so a group may be only a fragment of its pathway.

1. Acyl Carrier Protein Synthase (ACPS), EC 3.6.1.-
   CoA + H2O -> 2 H+ + Pantetheine 4'-phosphate + Adenosine 3',5'-bisphosphate  (cytosol)
   Genes: WP_010444041.1

2. Hydroxymethylpyrimidine kinase (CTP) (HMPK2)
   4-Amino-5-hydroxymethyl-2-methylpyrimidine + CTP -> 4-Amino-2-methyl-5-phosphomethylpyrimidine + CDP + H+  (cytosol)
   Genes: WP_019361381.1

3. Hydroxymethylpyrimidine kinase (UTP) (HMPK3)
   4-Amino-5-hydroxymethyl-2-methylpyrimidine + UTP -> 4-Amino-2-methyl-5-phosphomethylpyrimidine + H+ + UDP  (cytosol)
   Genes: WP_019361381.1

4. Hydroxymethylpyrimidine kinase (GTP) (HMPK4)
   4-Amino-5-hydroxymethyl-2-methylpyrimidine + GTP -> 4-Amino-2-methyl-5-phosphomethylpyrimidine + GDP + H+  (cytosol)
   Genes: WP_019361381.1

5. Phosphopantothenate-cysteine ligase (PPNCL), EC 6.3.2.5
   D-4'-Phosphopantothenate + CTP + L-Cysteine -> N-((R)-4-Phosphopantothenoyl)-L-cysteine + CDP + H+ + Phosphate  (cytosol)
   Genes: WP_019362657.1

Genes: WP_010444041.1, WP_019361381.1, WP_019362657.1